S-adenosylmethioninamine biosynthesis in Camarhynchus parvulus

Class: Amine and polyamine biosynthesis. Proteins placed by automatic annotation (unreviewed entries).

Sub-pathway: S-adenosylmethioninamine from S-adenosyl-L-methionine
Step 1 of 1: adenosylmethionine decarboxylase (EC 4.1.1.50). Genes: AMD1 (A0A8C3M783)
  S-adenosyl-L-methionine + H(+) = S-adenosyl 3-(methylsulfanyl)propylamine + CO2 [RHEA:15981]
